AGORA2 Klebsiella pneumoniae ERR2221297: Transport, periplasmatic (part 2 of 2)
Organism: Klebsiella pneumoniae ERR2221297
444 reactions.
Reactions are grouped by the subsystem they have in other AGORA2 strains.

221. Glycylproline diffusion extracellular to periplasm (GLYPROtex)
   Glycylproline [extracellular] <=> Glycylproline [periplasm]

222. Glycyl-L-proline transport via ABC system, periplasmatic (GLYPROabcpp)
   ATP [cytoplasm] + Glycylproline [periplasm] + Water [cytoplasm] => ADP [cytoplasm] + Glycylproline [cytoplasm] + proton [cytoplasm] + hydrogenphosphate [cytoplasm]

223. Glycyl-L-tyrosine diffusion extracellular to periplasm (GLYTYRtex)
   Glycyl-L-tyrosine [extracellular] <=> Glycyl-L-tyrosine [periplasm]

224. Glycyl-L-tyrosine transport via ABC system, periplasmatic (GLYTYRabcpp)
   ATP [cytoplasm] + Glycyl-L-tyrosine [periplasm] + Water [cytoplasm] => ADP [cytoplasm] + Glycyl-L-tyrosine [cytoplasm] + proton [cytoplasm] + hydrogenphosphate [cytoplasm]

225. Glycine diffusion extracellular to periplasm (GLYtex)
   Glycine [extracellular] <=> Glycine [periplasm]

226. Glycine Reversible Transport via Proton Symport, periplasmatic (GLYt2rpp)
   Glycine [periplasm] + proton [periplasm] <=> Glycine [cytoplasm] + proton [cytoplasm]

227. Guanosine diffusion extracellular to periplasm (GSNtex)
   Guanosine [extracellular] <=> Guanosine [periplasm]

228. Guanosine Transport in via Proton Symport Reversible, periplasmatic (GSNt2rpp)
   Guanosine [periplasm] + proton [periplasm] <=> Guanosine [cytoplasm] + proton [cytoplasm]

229. Water diffusion extracellular to periplasm (H2Otex)
   Water [extracellular] <=> Water [periplasm]

230. H2O Transport via Diffusion, periplasmatic (H2Otpp)
   Water [periplasm] <=> Water [cytoplasm]

231. hydrogen transport, periplasmatic (H2tdpp)
   Hydrogen [cytoplasm] <=> Hydrogen [periplasm]

232. Hydrogen diffusion extracellular to periplasm (H2tex)
   Hydrogen [extracellular] <=> Hydrogen [periplasm]

233. Hexadecanoate (n-C16:0) diffusion extracellular to periplasm (HDCAtex)
   Hexadecanoate (n-C16:0) [extracellular] <=> Hexadecanoate (n-C16:0) [periplasm]

234. Hexadecanoate transport via proton symport, periplasmatic (HDCAt2pp)
   proton [periplasm] + Hexadecanoate (n-C16:0) [periplasm] => proton [cytoplasm] + Hexadecanoate (n-C16:0) [cytoplasm]

235. hexanesulfonate diffusion extracellular to periplasm (HEXStex)
   hexanesulfonate [extracellular] <=> hexanesulfonate [periplasm]

236. hexanesulfonate transport via ABC system, periplasmatic (HEXSabcpp)
   ATP [cytoplasm] + Water [cytoplasm] + hexanesulfonate [periplasm] => ADP [cytoplasm] + proton [cytoplasm] + hexanesulfonate [cytoplasm] + hydrogenphosphate [cytoplasm]

237. Mercury (Hg+2) ABC transporter, periplasmatic (HG2abcpp)
   ATP [cytoplasm] + Water [cytoplasm] + Hg2+ [cytoplasm] => ADP [cytoplasm] + proton [cytoplasm] + Hg2+ [periplasm] + hydrogenphosphate [cytoplasm]

238. Hg2+ diffusion extracellular to periplasm (HG2tex)
   Hg2+ [extracellular] <=> Hg2+ [periplasm]

239. L-histidine diffusion extracellular to periplasm (HIS_Ltex)
   L-histidine [extracellular] <=> L-histidine [periplasm]

240. L-histidine transport via ABC system, periplasmatic (HISabcpp), EC 3.6.3.21
   ATP [cytoplasm] + Water [cytoplasm] + L-histidine [periplasm] => ADP [cytoplasm] + proton [cytoplasm] + L-histidine [cytoplasm] + hydrogenphosphate [cytoplasm]

241. L-histidine reversible transport via proton symport, periplasmatic (HISt2rpp)
   proton [periplasm] + L-histidine [periplasm] <=> proton [cytoplasm] + L-histidine [cytoplasm]

242. Hypoxanthine diffusion extracellular to periplasm (HXANtex)
   Hypoxanthine [extracellular] <=> Hypoxanthine [periplasm]

243. Hypoxanthine transport irreversible, periplasmatic (HYXNtipp)
   Hypoxanthine [periplasm] => Hypoxanthine [cytoplasm]

244. proton diffusion extracellular to periplasm (Htex)
   proton [extracellular] <=> proton [periplasm]

245. L-isoleucine diffusion extracellular to periplasm (ILE_Ltex)
   L-isoleucine [extracellular] <=> L-isoleucine [periplasm]

246. L-isoleucine transport via ABC system, periplasmatic (ILEabcpp)
   ATP [cytoplasm] + Water [cytoplasm] + L-isoleucine [periplasm] => ADP [cytoplasm] + proton [cytoplasm] + L-isoleucine [cytoplasm] + hydrogenphosphate [cytoplasm]

247. L-isoleucine reversible transport via proton symport, periplasmatic (ILEt2rpp)
   proton [periplasm] + L-isoleucine [periplasm] <=> proton [cytoplasm] + L-isoleucine [cytoplasm]

248. myo-inositol diffusion extracellular to periplasm (INOSTtex)
   myo-inositol [extracellular] <=> myo-inositol [periplasm]

249. Transport of Inositol via Proton Symport, periplasmatic (INSTt2rpp)
   proton [periplasm] + myo-inositol [periplasm] <=> proton [cytoplasm] + myo-inositol [cytoplasm]

250. Inosine diffusion extracellular to periplasm (INStex)
   Inosine [extracellular] <=> Inosine [periplasm]

251. Inosine Transport in via Proton Symport, Reversible, periplasmatic (INSt2pp)
   proton [periplasm] + Inosine [periplasm] <=> proton [cytoplasm] + Inosine [cytoplasm]

252. Isethionic acid diffusion extracellular to periplasm (ISETACtex)
   Isethionic acid [extracellular] <=> Isethionic acid [periplasm]

253. isethionate transport via ABC system, periplasmatic (ISETACabcpp)
   ATP [cytoplasm] + Water [cytoplasm] + Isethionic acid [periplasm] => ADP [cytoplasm] + proton [cytoplasm] + Isethionic acid [cytoplasm] + hydrogenphosphate [cytoplasm]

254. Kestopentaose (4 fru, 1 glc inulin-type fructo-oligosaccharide) diffusion extracellular to periplasm (KESTOPTtex)
   Kestopentaose (4 fru, 1 glc inulin-type fructo-oligosaccharide) [extracellular] <=> Kestopentaose (4 fru, 1 glc inulin-type fructo-oligosaccharide) [periplasm]

255. Kestotetraose (3 fru, 1 glc inulin-type fructo-oligosaccharide) diffusion extracellular to periplasm (KESTOTTRtex)
   Kestotetraose (3 fru, 1 glc inulin-type fructo-oligosaccharide) [extracellular] <=> Kestotetraose (3 fru, 1 glc inulin-type fructo-oligosaccharide) [periplasm]

256. Kestose (2 fru, 1 glc inulin-type fructo-oligosaccharide) diffusion extracellular to periplasm (KESTOtex)
   Kestose (2 fru, 1 glc inulin-type fructo-oligosaccharide) [extracellular] <=> Kestose (2 fru, 1 glc inulin-type fructo-oligosaccharide) [periplasm]

257. potassium diffusion extracellular to periplasm (Ktex)
   potassium [extracellular] <=> potassium [periplasm]

258. potassium transport via uniport reversible (facilitated diffusion), periplasmatic (Kt1rpp)
   potassium [periplasm] <=> potassium [cytoplasm]

259. potassium proton antiporter irreversible, periplasmatic (Kt3pp)
   proton [periplasm] + potassium [cytoplasm] => proton [cytoplasm] + potassium [periplasm]

260. D-lactate diffusion extracellular to periplasm (LAC_Dtex)
   D-lactate [extracellular] <=> D-lactate [periplasm]

261. D-Lactate Transport via Proton Symport, periplasmatic (D_LACt2pp)
   proton [periplasm] + D-lactate [periplasm] <=> proton [cytoplasm] + D-lactate [cytoplasm]

262. L-lactate diffusion extracellular to periplasm (LAC_Ltex)
   L-lactate [extracellular] <=> L-lactate [periplasm]

263. L-Lactate Reversible Transport via Proton Symport, periplasmatic (L_LACt2rpp)
   proton [periplasm] + L-lactate [periplasm] <=> proton [cytoplasm] + L-lactate [cytoplasm]

264. Lactose diffusion extracellular to periplasm (LCTStex)
   Lactose [extracellular] <=> Lactose [periplasm]

265. lactose transport via ABC system (import), periplasmatic (LCTSabcpp)
   ATP [cytoplasm] + Water [cytoplasm] + Lactose [periplasm] => ADP [cytoplasm] + proton [cytoplasm] + Lactose [cytoplasm] + hydrogenphosphate [cytoplasm]

266. Lactose transport via proton symport, periplasmatic (LCTStpp)
   proton [periplasm] + Lactose [periplasm] <=> proton [cytoplasm] + Lactose [cytoplasm]

267. L-cysteate(1-) diffusion extracellular to periplasm (LCYSTtex)
   L-cysteate(1-) [extracellular] <=> L-cysteate(1-) [periplasm]

268. L-cysteate transport via ABC system, periplasmatic (LCYSTabcpp)
   L-cysteate(1-) [periplasm] + ATP [cytoplasm] + Water [cytoplasm] => L-cysteate(1-) [cytoplasm] + ADP [cytoplasm] + proton [cytoplasm] + hydrogenphosphate [cytoplasm]

269. L-leucine diffusion extracellular to periplasm (LEU_Ltex)
   L-leucine [extracellular] <=> L-leucine [periplasm]

270. L-leucine transport via ABC system, periplasmatic (LEUabcpp)
   ATP [cytoplasm] + Water [cytoplasm] + L-leucine [periplasm] => ADP [cytoplasm] + proton [cytoplasm] + L-leucine [cytoplasm] + hydrogenphosphate [cytoplasm]

271. L-leucine reversible transport via proton symport, periplasmatic (LEUt2rpp)
   proton [periplasm] + L-leucine [periplasm] <=> proton [cytoplasm] + L-leucine [cytoplasm]

272. Maltohexaose diffusion extracellular to periplasm (MALTHXtex)
   Maltohexaose [extracellular] <=> Maltohexaose [periplasm]

273. maltohexaose transport via ABC system, periplasmatic (MALTHXabcpp)
   ATP [cytoplasm] + Water [cytoplasm] + Maltohexaose [periplasm] => ADP [cytoplasm] + proton [cytoplasm] + Maltohexaose [cytoplasm] + hydrogenphosphate [cytoplasm]

274. maltotriose diffusion extracellular to periplasm (MALTTRtex)
   maltotriose [extracellular] <=> maltotriose [periplasm]

275. Maltotriose transport via ABC system, periplasmatic (MALTTRabcpp), EC 3.6.3
   ATP [cytoplasm] + Water [cytoplasm] + maltotriose [periplasm] => ADP [cytoplasm] + proton [cytoplasm] + maltotriose [cytoplasm] + hydrogenphosphate [cytoplasm]

276. Maltose diffusion extracellular to periplasm (MALTtex)
   Maltose [extracellular] <=> Maltose [periplasm]

277. maltose transport via ABC system, periplasmatic (MALTabcpp), EC 3.6.3.19
   ATP [cytoplasm] + Water [cytoplasm] + Maltose [periplasm] => ADP [cytoplasm] + proton [cytoplasm] + Maltose [cytoplasm] + hydrogenphosphate [cytoplasm]

278. maltose transport via PEP:Pyr PTS, periplasmatic (MALTptspp)
   Maltose [periplasm] + Phosphoenolpyruvate [cytoplasm] => Maltose 6-phosphate [cytoplasm] + Pyruvate [cytoplasm]

279. (S)-malate(2-) diffusion extracellular to periplasm (MAL_Ltex)
   L-malate [extracellular] <=> L-malate [periplasm]

280. na1[c]/malate symporter, periplasmatic (MALNAtpp)
   L-malate [periplasm] + Sodium [periplasm] <=> L-malate [cytoplasm] + Sodium [cytoplasm]

281. L-malate reversible transport via proton symport, periplasmatic (MALt2rpp)
   proton [periplasm] + L-malate [periplasm] <=> proton [cytoplasm] + L-malate [cytoplasm]

282. Malate transport via proton symport (2 H), periplasmatic (MALt2_2pp)
   2 proton [periplasm] + L-malate [periplasm] => 2 proton [cytoplasm] + L-malate [cytoplasm]

283. D-Mannose 6-phosphate diffusion extracellular to periplasm (MAN6Ptex)
   D-Mannose 6-phosphate [extracellular] <=> D-Mannose 6-phosphate [periplasm]

284. Mannose-6-phosphate transport via phosphate antiport, periplasmatic (MAN6Pt6_2pp)
   D-Mannose 6-phosphate [periplasm] + 2 hydrogenphosphate [cytoplasm] => D-Mannose 6-phosphate [cytoplasm] + 2 hydrogenphosphate [periplasm]

285. mannotriose (beta-1,4) diffusion extracellular to periplasm (MANTRtex)
   mannotriose (beta-1,4) [extracellular] <=> mannotriose (beta-1,4) [periplasm]

286. mannotriose transport via ABC transporter, periplasmatic (MANTRabcpp)
   ATP [cytoplasm] + Water [cytoplasm] + mannotriose (beta-1,4) [periplasm] => ADP [cytoplasm] + proton [cytoplasm] + mannotriose (beta-1,4) [cytoplasm] + hydrogenphosphate [cytoplasm]

287. D-Mannose diffusion extracellular to periplasm (MANtex)
   D-Mannose [extracellular] <=> D-Mannose [periplasm]

288. mannose transport via ABC transporter, periplasmatic (MANabcpp)
   ATP [cytoplasm] + Water [cytoplasm] + D-Mannose [periplasm] => ADP [cytoplasm] + proton [cytoplasm] + D-Mannose [cytoplasm] + hydrogenphosphate [cytoplasm]

289. D-mannose transport via PEP:Pyr PTS, periplasmatic (MANptspp)
   D-Mannose [periplasm] + Phosphoenolpyruvate [cytoplasm] => D-Mannose 6-phosphate [cytoplasm] + Pyruvate [cytoplasm]

290. Melibiose diffusion extracellular to periplasm (MELIBtex)
   Melibiose [extracellular] <=> Melibiose [periplasm]

291. melibiose transport via ABC system (import), periplasmatic (MELIBabcpp)
   ATP [cytoplasm] + Water [cytoplasm] + Melibiose [periplasm] => ADP [cytoplasm] + proton [cytoplasm] + Melibiose [cytoplasm] + hydrogenphosphate [cytoplasm]

292. Melibiose transport in via symport, reversible, periplasmatic (MELIBt2rpp)
   proton [periplasm] + Melibiose [periplasm] <=> proton [cytoplasm] + Melibiose [cytoplasm]

293. methanol diffusion extracellular to periplasm (MEOHtex)
   methanol [extracellular] <=> methanol [periplasm]

294. Methanol Diffusion, periplasmatic (MEOHt2pp)
   methanol [periplasm] <=> methanol [cytoplasm]

295. L-methionyl-L-alanine diffusion extracellular to periplasm (METALAtex)
   L-methionyl-L-alanine [extracellular] <=> L-methionyl-L-alanine [periplasm]

296. L-methionyl-L-alanine transport via ABC system, periplasmatic (METALAabcpp)
   ATP [cytoplasm] + Water [cytoplasm] + L-methionyl-L-alanine [periplasm] => ADP [cytoplasm] + proton [cytoplasm] + L-methionyl-L-alanine [cytoplasm] + hydrogenphosphate [cytoplasm]

297. L-methionine-R-sulfoxide diffusion extracellular to periplasm (METSOX_R_Ltex)
   L-methionine-R-sulfoxide [extracellular] <=> L-methionine-R-sulfoxide [periplasm]

298. L-methionine R-oxide transport via ABC system, periplasmatic (METSOX2abcpp)
   ATP [cytoplasm] + Water [cytoplasm] + L-methionine-R-sulfoxide [periplasm] => ADP [cytoplasm] + proton [cytoplasm] + L-methionine-R-sulfoxide [cytoplasm] + hydrogenphosphate [cytoplasm]

299. L-Methionine Sulfoxide diffusion extracellular to periplasm (METSOX_S_Ltex)
   L-Methionine Sulfoxide [extracellular] <=> L-Methionine Sulfoxide [periplasm]

300. L-methionine S-oxide transport via ABC system, periplasmatic (METSOX1abcpp)
   ATP [cytoplasm] + Water [cytoplasm] + L-Methionine Sulfoxide [periplasm] => ADP [cytoplasm] + proton [cytoplasm] + L-Methionine Sulfoxide [cytoplasm] + hydrogenphosphate [cytoplasm]

301. D-Methionine diffusion extracellular to periplasm (MET_Dtex)
   D-Methionine [extracellular] <=> D-Methionine [periplasm]

302. D-methionine transport via ABC system, periplasmatic (METDabcpp)
   ATP [cytoplasm] + Water [cytoplasm] + D-Methionine [periplasm] => ADP [cytoplasm] + proton [cytoplasm] + D-Methionine [cytoplasm] + hydrogenphosphate [cytoplasm]

303. L-methionine diffusion extracellular to periplasm (MET_Ltex)
   L-methionine [extracellular] <=> L-methionine [periplasm]

304. L-methionine transport via ABC system, periplasmatic (METabcpp)
   ATP [cytoplasm] + Water [cytoplasm] + L-methionine [periplasm] => ADP [cytoplasm] + proton [cytoplasm] + L-methionine [cytoplasm] + hydrogenphosphate [cytoplasm]

305. magnesium diffusion extracellular to periplasm (MG2tex)
   magnesium [extracellular] <=> magnesium [periplasm]

306. magnesium transport via ABC system, periplasmatic (MG2abcpp)
   ATP [cytoplasm] + Water [cytoplasm] + magnesium [periplasm] => ADP [cytoplasm] + proton [cytoplasm] + magnesium [cytoplasm] + hydrogenphosphate [cytoplasm]

307. magnesium transport in/out via permease (no H+), periplasmatic (MGt5pp)
   magnesium [cytoplasm] <=> magnesium [periplasm]

308. Facilitated Diffusion via Aquaporin into Extracellular Space, periplasmatic (MMAt2epp)
   methylammonium [cytoplasm] <=> methylammonium [periplasm]

309. methylammonium diffusion extracellular to periplasm (MMAtex)
   methylammonium [extracellular] <=> methylammonium [periplasm]

310. Mn2+ diffusion extracellular to periplasm (MN2tex)
   Mn2+ [extracellular] <=> Mn2+ [periplasm]

311. manganese transport via ABC system, periplasmatic (MNabcpp)
   ATP [cytoplasm] + Water [cytoplasm] + Mn2+ [periplasm] => ADP [cytoplasm] + proton [cytoplasm] + Mn2+ [cytoplasm] + hydrogenphosphate [cytoplasm]

312. manganese transport in via proton symport, periplasmatic (MNt2pp)
   proton [periplasm] + Mn2+ [periplasm] => proton [cytoplasm] + Mn2+ [cytoplasm]

313. D-Mannitol diffusion extracellular to periplasm (MNLtex)
   D-Mannitol [extracellular] <=> D-Mannitol [periplasm]

314. mannitol transport via PEP:Pyr PTS, periplasmatic (MNLptspp)
   D-Mannitol [periplasm] + Phosphoenolpyruvate [cytoplasm] => D-Mannitol 1-phosphate [cytoplasm] + Pyruvate [cytoplasm]

315. 3-(n-Morpholino)Propanesulfonic Acid diffusion extracellular to periplasm (MOPStex)
   3-(n-Morpholino)Propanesulfonic Acid [extracellular] <=> 3-(n-Morpholino)Propanesulfonic Acid [periplasm]

316. MOPS transport via ABC system, periplasmatic (MOPSabcpp)
   ATP [cytoplasm] + Water [cytoplasm] + 3-(n-Morpholino)Propanesulfonic Acid [periplasm] => ADP [cytoplasm] + proton [cytoplasm] + 3-(n-Morpholino)Propanesulfonic Acid [cytoplasm] + hydrogenphosphate [cytoplasm]

317. Menaquinone 8 diffusion extracellular to periplasm (MQN8tex)
   Menaquinone 8 [extracellular] <=> Menaquinone 8 [periplasm]

318. methanesulfonate diffusion extracellular to periplasm (MSO3tex)
   methanesulfonate [extracellular] <=> methanesulfonate [periplasm]

319. methanesulfonate transport via ABC system (periplasm), periplasmatic (MSO3abcpp)
   ATP [cytoplasm] + Water [cytoplasm] + methanesulfonate [periplasm] => ADP [cytoplasm] + proton [cytoplasm] + methanesulfonate [cytoplasm] + hydrogenphosphate [cytoplasm]

320. Sodium diffusion extracellular to periplasm (NA1tex)
   Sodium [extracellular] <=> Sodium [periplasm]

321. Nicotinic acid transport by proton symport reversible, periplasmatic (NACt2rpp)
   proton [cytoplasm] + Nicotinate [cytoplasm] <=> proton [periplasm] + Nicotinate [periplasm]

322. Nicotinate diffusion extracellular to periplasm (NACtex)
   Nicotinate [extracellular] <=> Nicotinate [periplasm]

323. sodium transport out via proton antiport, periplasmatic (NAt3pp)
   proton [periplasm] + Sodium [cytoplasm] => proton [cytoplasm] + Sodium [periplasm]

324. Nicotinamide transport by proton symport reversible, periplasmatic (NCAMt2rpp)
   proton [cytoplasm] + Nicotinamide [cytoplasm] <=> proton [periplasm] + Nicotinamide [periplasm]

325. Nicotinamide diffusion extracellular to periplasm (NCAMtex)
   Nicotinamide [extracellular] <=> Nicotinamide [periplasm]

326. Transport of Ammonium ion, periplasmatic (NH4tbpp)
   Ammonium [periplasm] <=> Ammonium [cytoplasm]

327. Ammonium diffusion extracellular to periplasm (NH4tex)
   Ammonium [extracellular] <=> Ammonium [periplasm]

328. nickel diffusion extracellular to periplasm (NI2tex)
   nickel [extracellular] <=> nickel [periplasm]

329. nickel transport via ABC system, periplasmatic (NIabcpp)
   ATP [cytoplasm] + Water [cytoplasm] + nickel [periplasm] => ADP [cytoplasm] + proton [cytoplasm] + nickel [cytoplasm] + hydrogenphosphate [cytoplasm]

330. NMN diffusion extracellular to periplasm (NMNtex)
   NMN [extracellular] <=> NMN [periplasm]

331. NMN permease, periplasmatic (NMNPpp)
   NMN [periplasm] => NMN [cytoplasm]

332. Nitrite diffusion extracellular to periplasm (NO2tex)
   Nitrite [extracellular] <=> Nitrite [periplasm]

333. nitrite transport in via proton symport, reversible, periplasmatic (NO2t2rpp)
   proton [periplasm] + Nitrite [periplasm] <=> proton [cytoplasm] + Nitrite [cytoplasm]

334. Nitrate diffusion extracellular to periplasm (NO3tex)
   Nitrate [extracellular] <=> Nitrate [periplasm]

335. nitrate transport via ABC system, periplasmatic (NO3abcpp), EC 3.6.3.26
   ATP [cytoplasm] + Water [cytoplasm] + Nitrate [periplasm] => ADP [cytoplasm] + proton [cytoplasm] + Nitrate [cytoplasm] + hydrogenphosphate [cytoplasm]

336. nitrate transport in via proton symport, periplasmatic (NO3t2pp)
   proton [periplasm] + Nitrate [periplasm] => proton [cytoplasm] + Nitrate [cytoplasm]

337. O2 transport in via diffusion, periplasmatic (O2t5ipp)
   O2 [periplasm] => O2 [cytoplasm]

338. O2 diffusion extracellular to periplasm (O2tex)
   O2 [extracellular] <=> O2 [periplasm]

339. octadecanoate (n-C18:0) diffusion extracellular to periplasm (OCDCAtex)
   octadecanoate (n-C18:0) [extracellular] <=> octadecanoate (n-C18:0) [periplasm]

340. Octadecanoate transport via proton symport, periplasmatic (OCDCAt2pp)
   proton [periplasm] + octadecanoate (n-C18:0) [periplasm] => proton [cytoplasm] + octadecanoate (n-C18:0) [cytoplasm]

341. Oxalate secretion by diffusion, periplasmatic (OXAtepp)
   oxalate(2-) [cytoplasm] => oxalate(2-) [periplasm]

342. oxalate(2-) diffusion extracellular to periplasm (OXAtex)
   oxalate(2-) [extracellular] <=> oxalate(2-) [periplasm]

343. Lead diffusion extracellular to periplasm (PBtex)
   Lead [extracellular] <=> Lead [periplasm]

344. Lead (Pb+2) ABC transporter, periplasmatic (PBtpp)
   ATP [cytoplasm] + Water [cytoplasm] + Lead [cytoplasm] => ADP [cytoplasm] + proton [cytoplasm] + Lead [periplasm] + hydrogenphosphate [cytoplasm]

345. Protoheme diffusion extracellular to periplasm (PHEMEtex)
   Protoheme [extracellular] <=> Protoheme [periplasm]

346. Heme transport via ABC system, periplasmatic (HEMEtipp)
   ATP [cytoplasm] + Water [cytoplasm] + Protoheme [periplasm] => ADP [cytoplasm] + proton [cytoplasm] + Protoheme [cytoplasm] + hydrogenphosphate [cytoplasm]

347. L-phenylalanine diffusion extracellular to periplasm (PHE_Ltex)
   L-phenylalanine [extracellular] <=> L-phenylalanine [periplasm]

348. L-phenylalanine reversible transport via proton symport, periplasmatic (PHEt2rpp)
   proton [periplasm] + L-phenylalanine [periplasm] <=> proton [cytoplasm] + L-phenylalanine [cytoplasm]

349. phosphate transport via ABC system, periplasmatic (PIabcpp)
   ATP [cytoplasm] + Water [cytoplasm] + hydrogenphosphate [periplasm] => ADP [cytoplasm] + proton [cytoplasm] + 2 hydrogenphosphate [cytoplasm]

350. PIt6b irreversible, periplasmatic (PIt6bipp)
   proton [periplasm] + hydrogenphosphate [periplasm] => proton [cytoplasm] + hydrogenphosphate [cytoplasm]

351. PIt7ir, periplasmatic (PIt7irpp)
   3 Sodium [periplasm] + hydrogenphosphate [periplasm] => 3 Sodium [cytoplasm] + hydrogenphosphate [cytoplasm]

352. hydrogenphosphate diffusion extracellular to periplasm (PItex)
   hydrogenphosphate [extracellular] <=> hydrogenphosphate [periplasm]

353. (R)-Pantothenate diffusion extracellular to periplasm (PNTO_Rtex)
   (R)-Pantothenate [extracellular] <=> (R)-Pantothenate [periplasm]

354. Pantothenate sodium symporter, periplasmatic (PNTOt4pp)
   Sodium [periplasm] + (R)-Pantothenate [periplasm] => Sodium [cytoplasm] + (R)-Pantothenate [cytoplasm]

355. Diphosphate export via proton symport, periplasmatic (PPIt2epp)
   proton [cytoplasm] + Diphosphate [cytoplasm] => proton [periplasm] + Diphosphate [periplasm]

356. Diphosphate diffusion extracellular to periplasm (PPItex)
   Diphosphate [extracellular] <=> Diphosphate [periplasm]

357. Phenylpropanoate diffusion extracellular to periplasm (PPPNtex)
   Phenylpropanoate [extracellular] <=> Phenylpropanoate [periplasm]

358. 3-phenylpropionate transport via proton symport, reversible, periplasmatic (PPPNt2rpp)
   proton [periplasm] + Phenylpropanoate [periplasm] <=> proton [cytoplasm] + Phenylpropanoate [cytoplasm]

359. L-proline diffusion extracellular to periplasm (PRO_Ltex)
   L-proline [extracellular] <=> L-proline [periplasm]

360. Transport of Proline via Pat4, periplasmatic (PROPAT4tepp)
   L-proline [periplasm] <=> L-proline [cytoplasm]

361. L-proline transport via ABC system, periplasmatic (PROabcpp)
   ATP [cytoplasm] + Water [cytoplasm] + L-proline [periplasm] => ADP [cytoplasm] + proton [cytoplasm] + hydrogenphosphate [cytoplasm] + L-proline [cytoplasm]

362. L proline transport in via proton symport, periplasmatic (PROt2pp)
   proton [periplasm] + L-proline [periplasm] => proton [cytoplasm] + L-proline [cytoplasm]

363. Na+/Proline-L Symporter, periplasmatic (PROt4pp)
   Sodium [periplasm] + L-proline [periplasm] => Sodium [cytoplasm] + L-proline [cytoplasm]

364. Putrescine diffusion extracellular to periplasm (PTRCtex)
   Putrescine [extracellular] <=> Putrescine [periplasm]

365. Putrescine-ABC transport, periplasmatic (PTRCabcpp), EC 3.6.3.31
   ATP [cytoplasm] + Water [cytoplasm] + Putrescine [periplasm] => ADP [cytoplasm] + proton [cytoplasm] + hydrogenphosphate [cytoplasm] + Putrescine [cytoplasm]

366. Ubiquinone-8 diffusion extracellular to periplasm (Q8tex)
   Ubiquinone-8 [extracellular] <=> Ubiquinone-8 [periplasm]

367. Raffinose diffusion extracellular to periplasm (RAFFINtex)
   Raffinose [extracellular] <=> Raffinose [periplasm]

368. raffinose transport via ABC system (import), periplasmatic (RAFFabcpp)
   ATP [cytoplasm] + Water [cytoplasm] + Raffinose [periplasm] => ADP [cytoplasm] + proton [cytoplasm] + hydrogenphosphate [cytoplasm] + Raffinose [cytoplasm]

369. Riboflavin diffusion extracellular to periplasm (RIBFLVtex)
   Riboflavin [extracellular] <=> Riboflavin [periplasm]

370. riboflavin transport in via proton symport reversible, periplasmatic (RIBFLVt2rpp)
   proton [periplasm] + Riboflavin [periplasm] <=> proton [cytoplasm] + Riboflavin [cytoplasm]

371. D-ribose diffusion extracellular to periplasm (RIB_Dtex)
   D-ribose [extracellular] <=> D-ribose [periplasm]

372. D-ribose transport via ABC system, periplasmatic (RIBabcpp), EC 3.6.3.17
   ATP [cytoplasm] + Water [cytoplasm] + D-ribose [periplasm] => ADP [cytoplasm] + proton [cytoplasm] + hydrogenphosphate [cytoplasm] + D-ribose [cytoplasm]

373. D-ribose transport out via ABC system, periplasmatic (RIBABCtepp)
   ATP [cytoplasm] + Water [cytoplasm] + D-ribose [cytoplasm] => ADP [cytoplasm] + proton [cytoplasm] + hydrogenphosphate [cytoplasm] + D-ribose [periplasm]

374. L-Rhamnose diffusion extracellular to periplasm (RMNtex)
   L-Rhamnose [extracellular] <=> L-Rhamnose [periplasm]

375. L-rhamnose transport via proton symport, periplasmatic (RMNt2pp)
   proton [periplasm] + L-Rhamnose [periplasm] <=> proton [cytoplasm] + L-Rhamnose [cytoplasm]

376. Salicin diffusion extracellular to periplasm (SALCNtex)
   Salicin [extracellular] <=> Salicin [periplasm]

377. salicin transport via PEP:Pyr PTS, periplasmatic (SALCptspp)
   Phosphoenolpyruvate [cytoplasm] + Salicin [periplasm] => Pyruvate [cytoplasm] + Salicin 6-phosphate [cytoplasm]

378. D-glucitol diffusion extracellular to periplasm (SBT_Dtex)
   D-glucitol [extracellular] <=> D-glucitol [periplasm]

379. D sorbitol transport via PEPPyr PTS, periplasmatic (SBTptspp)
   Phosphoenolpyruvate [cytoplasm] + D-glucitol [periplasm] => Pyruvate [cytoplasm] + D-Sorbitol 6-phosphate [cytoplasm]

380. D-serine diffusion extracellular to periplasm (SER_Dtex)
   D-serine [extracellular] <=> D-serine [periplasm]

381. d_Serine transport via proton symport, periplasmatic (DSERt2rpp)
   proton [periplasm] + D-serine [periplasm] <=> proton [cytoplasm] + D-serine [cytoplasm]

382. L-serine diffusion extracellular to periplasm (SER_Ltex)
   L-serine [extracellular] <=> L-serine [periplasm]

383. L-serine reversible transport via proton symport, periplasmatic (SERt2rpp)
   proton [periplasm] + L-serine [periplasm] <=> proton [cytoplasm] + L-serine [cytoplasm]

384. Siroheme diffusion extracellular to periplasm (SHEMEtex)
   Siroheme [extracellular] <=> Siroheme [periplasm]

385. Siroheme transport via ABC system, periplasmatic (SHEMEabcpp)
   ATP [cytoplasm] + Water [cytoplasm] + Siroheme [periplasm] => ADP [cytoplasm] + proton [cytoplasm] + hydrogenphosphate [cytoplasm] + Siroheme [cytoplasm]

386. sulfate diffusion extracellular to periplasm (SO4tex)
   sulfate [extracellular] <=> sulfate [periplasm]

387. sulfate transport in via proton symport, periplasmatic (SO4t2pp)
   proton [periplasm] + sulfate [periplasm] <=> proton [cytoplasm] + sulfate [cytoplasm]

388. sulfate transport via ABC system, periplasmatic (SULabcpp), EC 3.6.3.25
   ATP [cytoplasm] + Water [cytoplasm] + sulfate [periplasm] => ADP [cytoplasm] + proton [cytoplasm] + hydrogenphosphate [cytoplasm] + sulfate [cytoplasm]

389. Spermidine diffusion extracellular to periplasm (SPMDtex)
   Spermidine [extracellular] <=> Spermidine [periplasm]

390. spermidine transport via ABC system, periplasmatic (SPMDabcpp), EC 3.6.3.31
   ATP [cytoplasm] + Water [cytoplasm] + Spermidine [periplasm] => ADP [cytoplasm] + proton [cytoplasm] + hydrogenphosphate [cytoplasm] + Spermidine [cytoplasm]

391. L-Sorbose diffusion extracellular to periplasm (SRB_Ltex)
   L-Sorbose [extracellular] <=> L-Sorbose [periplasm]

392. L-sorbose transport via ABC system, periplasmatic (SRB_Labcpp)
   ATP [cytoplasm] + Water [cytoplasm] + L-Sorbose [periplasm] => ADP [cytoplasm] + proton [cytoplasm] + hydrogenphosphate [cytoplasm] + L-Sorbose [cytoplasm]

393. Stachyose diffusion extracellular to periplasm (STYStex)
   Stachyose [extracellular] <=> Stachyose [periplasm]

394. stachyose transport via ABC system (import), periplasmatic (STYSabcpp)
   ATP [cytoplasm] + Water [cytoplasm] + Stachyose [periplasm] => ADP [cytoplasm] + proton [cytoplasm] + hydrogenphosphate [cytoplasm] + Stachyose [cytoplasm]

395. Succinate diffusion extracellular to periplasm (SUCCtex)
   Succinate [extracellular] <=> Succinate [periplasm]

396. succinate transport via proton symport (2 H), periplasmatic (SUCCt2_2pp)
   2 proton [periplasm] + Succinate [periplasm] => 2 proton [cytoplasm] + Succinate [cytoplasm]

397. Succinate transport via diffusion, periplasmatic (SUCCtpp)
   Succinate [cytoplasm] <=> Succinate [periplasm]

398. Succintate transport via proton symport (3 H), periplasmatic (SUCCt2_3pp)
   3 proton [periplasm] + Succinate [periplasm] => 3 proton [cytoplasm] + Succinate [cytoplasm]

399. Sucrose diffusion extracellular to periplasm (SUCRtex)
   Sucrose [extracellular] <=> Sucrose [periplasm]

400. sucrose transport via PEP:Pyr PTS, periplasmatic (SUCptspp)
   Phosphoenolpyruvate [cytoplasm] + Sucrose [periplasm] => Pyruvate [cytoplasm] + Sucrose 6-phosphate [cytoplasm]

401. sulfoacetate diffusion extracellular to periplasm (SULFACtex)
   sulfoacetate [extracellular] <=> sulfoacetate [periplasm]

402. sulfoacetate transport via ABC system, periplasmatic (SULFACabcpp)
   ATP [cytoplasm] + Water [cytoplasm] + sulfoacetate [periplasm] => ADP [cytoplasm] + proton [cytoplasm] + hydrogenphosphate [cytoplasm] + sulfoacetate [cytoplasm]

403. Taurine diffusion extracellular to periplasm (TAURtex)
   Taurine [extracellular] <=> Taurine [periplasm]

404. taurine transport via ABC system, periplasmatic (TAURabcpp), EC 3.6.3.36
   ATP [cytoplasm] + Water [cytoplasm] + Taurine [periplasm] => ADP [cytoplasm] + proton [cytoplasm] + hydrogenphosphate [cytoplasm] + Taurine [cytoplasm]

405. Thiamin diffusion extracellular to periplasm (THMtex)
   Thiamin [extracellular] <=> Thiamin [periplasm]

406. thiamine transport via ABC system, periplasmatic (THMabcpp)
   ATP [cytoplasm] + Water [cytoplasm] + Thiamin [periplasm] => ADP [cytoplasm] + proton [cytoplasm] + hydrogenphosphate [cytoplasm] + Thiamin [cytoplasm]

407. Thiamine Transport in via Proton Antiport, periplasmatic (THMt3pp)
   proton [cytoplasm] + Thiamin [periplasm] <=> proton [periplasm] + Thiamin [cytoplasm]

408. L-threonine diffusion extracellular to periplasm (THR_Ltex)
   L-threonine [extracellular] <=> L-threonine [periplasm]

409. L-threonine reversible transport via proton symport, periplasmatic (THRt2rpp)
   proton [periplasm] + L-threonine [periplasm] <=> proton [cytoplasm] + L-threonine [cytoplasm]

410. Thymidine diffusion extracellular to periplasm (THYMDtex)
   Thymidine [extracellular] <=> Thymidine [periplasm]

411. Thymidine Transport in via Proton Symport Reversible, periplasmatic (THMDt2rpp)
   proton [periplasm] + Thymidine [periplasm] <=> proton [cytoplasm] + Thymidine [cytoplasm]

412. Trimethylamine N-oxide diffusion extracellular to periplasm (TMAOtex)
   Trimethylamine N-oxide [extracellular] <=> Trimethylamine N-oxide [periplasm]

413. trimethylamine diffusion extracellular to periplasm (TMAtex)
   trimethylamine [extracellular] <=> trimethylamine [periplasm]

414. Trimethylamine transport via proton symport, reversible, periplasmatic (TMAt2rpp)
   proton [periplasm] + trimethylamine [periplasm] <=> proton [cytoplasm] + trimethylamine [cytoplasm]

415. Trehalose diffusion extracellular to periplasm (TREtex)
   Trehalose [extracellular] <=> Trehalose [periplasm]

416. trehalose transport via PEP:Pyr PTS, periplasmatic (TREptspp), EC 2.7.1.69
   Phosphoenolpyruvate [cytoplasm] + Trehalose [periplasm] => Pyruvate [cytoplasm] + alpha,alpha-Trehalose 6-phosphate [cytoplasm]

417. L-tryptophan diffusion extracellular to periplasm (TRP_Ltex)
   L-tryptophan [extracellular] <=> L-tryptophan [periplasm]

418. L-tryptophan reversible transport via proton symport, periplasmatic (TRPt2rpp)
   proton [periplasm] + L-tryptophan [periplasm] <=> proton [cytoplasm] + L-tryptophan [cytoplasm]

419. thiosulfate(2-) diffusion extracellular to periplasm (TSULtex)
   thiosulfate(2-) [extracellular] <=> thiosulfate(2-) [periplasm]

420. thiosulfate transport via ABC system, periplasmatic (TSULabcpp), EC 3.6.3.25
   ATP [cytoplasm] + Water [cytoplasm] + thiosulfate(2-) [periplasm] => ADP [cytoplasm] + proton [cytoplasm] + hydrogenphosphate [cytoplasm] + thiosulfate(2-) [cytoplasm]

421. tetradecanoate (n-C14:0) diffusion extracellular to periplasm (TTDCAtex)
   tetradecanoate (n-C14:0) [extracellular] <=> tetradecanoate (n-C14:0) [periplasm]

422. Tetradecanoate transport via proton symport, periplasmatic (TTDCAt2pp)
   proton [periplasm] + tetradecanoate (n-C14:0) [periplasm] => proton [cytoplasm] + tetradecanoate (n-C14:0) [cytoplasm]

423. tyraminium diffusion extracellular to periplasm (TYMtex)
   Tyramine [extracellular] <=> Tyramine [periplasm]

424. Tyramine transport in via proton symport reversible, periplasmatic (TYMt2rpp)
   proton [periplasm] + Tyramine [periplasm] <=> proton [cytoplasm] + Tyramine [cytoplasm]

425. L-tyrosine diffusion extracellular to periplasm (TYR_Ltex)
   L-tyrosine [extracellular] <=> L-tyrosine [periplasm]

426. L-tyrosine reversible transport via proton symport, periplasmatic (TYRt2rpp)
   proton [periplasm] + L-tyrosine [periplasm] <=> proton [cytoplasm] + L-tyrosine [cytoplasm]

427. uracil diffusion extracellular to periplasm (URAtex)
   uracil [extracellular] <=> uracil [periplasm]

428. uracil transport in via proton symport, periplasmatic (URAt2pp)
   proton [periplasm] + uracil [periplasm] => proton [cytoplasm] + uracil [cytoplasm]

429. Urea diffusion extracellular to periplasm (UREAtex)
   Urea [extracellular] <=> Urea [periplasm]

430. Urea Transport via Facilitate Diffusion, periplasmatic (UREAtpp)
   Urea [periplasm] <=> Urea [cytoplasm]

431. Uridine diffusion extracellular to periplasm (URItex)
   Uridine [extracellular] <=> Uridine [periplasm]

432. Uridine Transport in via Proton Symport Reversible, periplasmatic (URIt2rpp)
   proton [periplasm] + Uridine [periplasm] <=> proton [cytoplasm] + Uridine [cytoplasm]

433. L-valine diffusion extracellular to periplasm (VAL_Ltex)
   L-valine [extracellular] <=> L-valine [periplasm]

434. L-valine transport via ABC system, periplasmatic (VALabcpp)
   ATP [cytoplasm] + Water [cytoplasm] + L-valine [periplasm] => ADP [cytoplasm] + proton [cytoplasm] + hydrogenphosphate [cytoplasm] + L-valine [cytoplasm]

435. L-valine reversible transport via proton symport, periplasmatic (VALt2rpp)
   proton [periplasm] + L-valine [periplasm] <=> proton [cytoplasm] + L-valine [cytoplasm]

436. Xanthine diffusion extracellular to periplasm (XANtex)
   Xanthine [extracellular] <=> Xanthine [periplasm]

437. xanthine transport in via proton symport, periplasmatic (XANt2pp)
   proton [periplasm] + Xanthine [periplasm] => proton [cytoplasm] + Xanthine [cytoplasm]

438. Xylooligosaccharide, xylotetraose diffusion extracellular to periplasm (XYLOTTRtex)
   Xylooligosaccharide, xylotetraose [extracellular] <=> Xylooligosaccharide, xylotetraose [periplasm]

439. Xylotetraose transport via ABC system, periplasmatic (XYLOTTRabcpp)
   ATP [cytoplasm] + Water [cytoplasm] + Xylooligosaccharide, xylotetraose [periplasm] => ADP [cytoplasm] + proton [cytoplasm] + hydrogenphosphate [cytoplasm] + Xylooligosaccharide, xylotetraose [cytoplasm]

440. aldehydo-D-xylose diffusion extracellular to periplasm (XYL_Dtex)
   aldehydo-D-xylose [extracellular] <=> aldehydo-D-xylose [periplasm]

441. D-xylose transport via ABC system, periplasmatic (XYLabcpp)
   ATP [cytoplasm] + Water [cytoplasm] + aldehydo-D-xylose [periplasm] => ADP [cytoplasm] + proton [cytoplasm] + hydrogenphosphate [cytoplasm] + aldehydo-D-xylose [cytoplasm]

442. D-Xylose Reversible Transport, periplasmatic (XYLtpp)
   aldehydo-D-xylose [periplasm] <=> aldehydo-D-xylose [cytoplasm]

443. Zinc diffusion extracellular to periplasm (ZN2tex)
   Zinc [extracellular] <=> Zinc [periplasm]

444. zinc transport via ABC system, periplasmatic (ZNabcpp), EC 3.6.3.5
   ATP [cytoplasm] + Water [cytoplasm] + Zinc [periplasm] => ADP [cytoplasm] + proton [cytoplasm] + hydrogenphosphate [cytoplasm] + Zinc [cytoplasm]